L-methionine biosynthesis via de novo pathway in Aspergillus homomorphus CBS 101889

Class: Amino-acid biosynthesis. Proteins placed by automatic annotation (unreviewed entries).

Sub-pathway: L-homoserine from L-aspartate
Step 3 of 3: homoserine dehydrogenase (EC 1.1.1.3). Genes: BO97DRAFT_467892 (A0A395I8J5)
  L-homoserine + NADP(+) = L-aspartate 4-semialdehyde + NADPH + H(+) [RHEA:15761]

Not placed at a step:
Other members. Genes: BO97DRAFT_472754 (A0A395HM30)
